# Phytohormone action > gibberellin > modification and degradation > gibberellin-A12 hydration enzyme (GAS2)

Organism: Oryza sativa ssp. indica
Source: MapMan bin assignment (PLAZA 5.0)

Genes assigned to this bin (1):
- OsR498G0816609100.01

Identifier: 11.6.3.3
Parent bin: Phytohormone action > gibberellin > modification and degradation
